Organism: Marinobacter adhaerens. Proteins placed by automatic annotation (unreviewed entries).

Member: lipid IVA 3-deoxy-D-manno-octulosonic acid transferase (EC 2.4.99.12). Genes: HLV39_14430 (A0A851HVD3)
  lipid IVA (E. coli) + CMP-3-deoxy-beta-D-manno-octulosonate = alpha-Kdo-(2->6)-lipid IVA (E. coli) + CMP + H(+) [RHEA:28066]
Member: 3-deoxy-D-manno-octulosonic acid kinase (EC 2.7.1.166). Genes: kdkA (HLV39_14550, A0A851HTL1)
  an alpha-Kdo-(2->6)-lipid IVA + ATP = a 4-O-phospho-alpha-Kdo-(2->6)-lipid IVA + ADP + H(+) [RHEA:74271]

Pathway: LPS core biosynthesis (bacterial outer membrane biogenesis) in Marinobacter adhaerens.
